A KEGG organism pathway
Organism: Macrobrachium nipponense (oriental river prawn) (Eukaryotes > Animals > other Arthropods > Crustaceans)
The steps and any description are KEGG's general ones. This genome's genes are matched to them by orthology.

Interactions and regulation (reference wiring, genes placed by orthology):
* Key: -> activation, -| inhibition, => induced expression, =| repressed expression, --- binding, -+- dissociation, ..> indirect effect, -/- lost interaction, ... state change.
* 135214854 [ZNF143_76] --- Hcf
* 135210825 [MMAB] -> Cob(II)alamin (binding/association)
* Cobamide coenzyme -> 135221892 [MUT]
* Cobamide coenzyme --- mRpL16
* mRpL16 --- 135221892 [MUT]
* Cob(II)alamin --- 135216368 [MMADHC]
* Cob(II)alamin -> 135216368 [MMADHC] (binding/association)
* 135216368 [MMADHC] ... Cob(II)alamin
* [Methionine synthase]-cob(II)alamin -> 135213547 [MTRR] (binding/association)

Genes:
* 135220585: lysosomal cobalamin transporter ABCD4-like isoform X1 [K05678; EC 7.6.2.8]
* 135216368: cobalamin trafficking protein CblD-like isoform X1 [K26006]
* 135210825: corrinoid adenosyltransferase MMAB-like [K00798; EC 2.5.1.17]
* mRpL16 (135210955): methylmalonic aciduria type A homolog, mitochondrial-like isoform X1 [K07588; EC 3.6.5.-]
* 135221892: methylmalonyl-CoA mutase, mitochondrial-like [K01847; EC 5.4.99.2]
* 135213547: methionine synthase reductase-like [K00597; EC 1.16.1.8]
* 135223879: methionine synthase-like [K00548; EC 2.1.1.13]
* 135214854: LOW QUALITY PROTEIN: zinc finger protein 76-like [K20828]
* Hcf (135198166): host cell factor 2-like isoform X1 [K14966]
* 135201606: peroxiredoxin 2-like [K13279; EC 1.11.1.24]

The pathway described above: Cobalamin transport and metabolism - Macrobrachium nipponense (oriental river prawn)
KEGG pathway mnz04980
Class: Organismal Systems > Digestive system
